Cell cycle organisation > mitosis and meiosis > metaphase to anaphase transition > Anaphase-Promoting Complex/Cyclosome (APC/C)-dependent ubiquitination > E2 ubiquitin-conjugating protein
Setaria viridis, MapMan bin assignment (PLAZA 5.0)

Identifier: 13.3.3.1.2
Parent bin: Cell cycle organisation > mitosis and meiosis > metaphase to anaphase transition > Anaphase-Promoting Complex/Cyclosome (APC/C)-dependent ubiquitination

Genes assigned to this bin (1):
- LOC117858384 (ubiquitin-conjugating enzyme E2 20)
